Aromatic Acid Breakdown in Novosphingobium resinovorum SA1
Subsystem of EMBL GEMs Novosphingobium resinovorum SA1, a genome-scale metabolic model of Novosphingobium resinovorum SA1. It holds 3 reactions and 3 genes.
The model file names no subsystems; reactions are grouped by the subsystem or pathway that their identifiers have in BiGG, VMH, KEGG or MetaCyc, so a group may be only a fragment of its pathway.

1. HPA permease
   H+ [periplasm] + 3 Hydroxyphenylacetic acid [periplasm] → H+ [cytosol] + 3 Hydroxyphenylacetic acid [cytosol]
   Genes: BES08_RS24565 [WP_008830749_1] or WP_069709280.1

2. HPA monooxygenase, EC 1.14.14.9
   H+ + Nicotinamide adenine dinucleotide - reduced + O2 + 3 Hydroxyphenylacetic acid → H2O + Nicotinamide adenine dinucleotide + 3-4-Dihydroxyphenylacetate  (cytosol)

3. Phenylacetic acid transport via outer membrane porin
   Phenylacetic acid [extracellular space] ⇌ Phenylacetic acid [periplasm]
   Genes: BES08_RS19300 [WP_008831651_1]